farnesylcysteine salvage pathway

Organism: Zea mays B73
Source: MaizeGDB_E2P2_B73 E2P2 pathway table (computationally predicted pathway/genome database)

Identifier: PWY-6577
Synonyms: farnesylcysteine detoxification pathway; (E,E)-farnesyl diphosphate biosynthesis II; all trans-farnesyl diphosphate biosynthesis II; farnesylcysteine from farnesylated protein salvage pathway
Pathway class: All-Trans-Farnesyl-PP-Biosynthesis; Detoxification
Evidence in the reference record: computational

Summary (from the reference record of this pathway):
Protein prenylation is an important regulatory modification that can often affect the ability of proteins to interact with membranes or other proteins. Through a series of successive reactions, prenylated proteins typically end up with a C-terminal cysteine residue bearing a farnesylcysteine or geranylgeranylcysteine methyl ester. Therefore, during the process of prenylated protein degradation, S-(2E,6E)-farnesyl-L-cysteine or all-trans-geranylgeranylcysteine are typically released [PMID 17425716, 19969520]. The pathway depicted here shows a way that these isoprenylcysteine compounds can be recycled for further use in the cell while preventing the accumulation of potentially dangerous substances. For instance, free S-(2E,6E)-farnesyl-L-cysteine can cause problems for cells by acting as a competitive inhibitor of regulatory isoprenylcysteine methyltransferases (ICMTs) that modify prenylated proteins [PMID 19969520]. And, 2-trans,-6-trans-farnesol can be toxic at high levels [PMID 10938345]. Meanwhile, (2E,6E)-farnesyl diphosphate is an important compound used for protein prenylation, sterol biosynthesis, and sesquiterpene biosynthesis [PMID 10557276]. Although this pathway has been hypothesized to occur in Arabidopsis thaliana col and other important enzymatic activities associated with the pathway have been detected in Nicotiana tabacum and Ipomoea batatas, there is no direct evidence for all of the enzymes present in the pathway in any one species. It is also unclear what other species this pathway is likely to exist in. Given the widespread occurence of prenylated proteins and biosynthetic pathways that utilize (2E,6E)-farnesyl diphosphate in the plant kingdom, numerous plant species may use this pathway. However, there are alternative mechanisms for metabolizing S-(2E,6E)-farnesyl-L-cysteine and farnesylcysteine methyl esters that depend on the activity of flavin-dependent monooxygenases or cysteine Β-lyases shown to exist in pigs and rats [PMID 8199308, 2318851] which may also exist in some plants. Yeast also certainly generate farnesylated proteins [PMID 1917931], but the fate of S-(2E,6E)-farnesyl-L-cysteine and farnesylcysteine methyl esters in fungi is unknown. Currently, there is no evidence for the existence of this pathway in prokaryotes. Interestingly, blocks in early steps in this pathway can affect biological processes that depend on protein prenylation. For instance, abscisic acid (ABA)-mediated signaling in Arabidopsis thaliana col involves the targeted methylation of the farnesylcysteine residue on prenylated proteins via isoprenylcysteine methyltransferases (ICMTs). Normal ABA signaling is disrupted when mutants with lowered farnesylcysteine lyase activity have elevated levels of free S-(2E,6E)-farnesyl-L-cysteine that acts as a competitive inhibitor of ICMTs [PMID 17425716, 19969520].

Steps:
1. S-(2E,6E)-farnesyl-L-cysteine + dioxygen + H2O => (2E,6E)-farnesal + L-cysteine + hydrogen peroxide (EC 1.8.3.6; RXN-11623)
   no enzyme is linked to this step in the database
2. (2E,6E)-farnesal + NADPH + H+ => (2E,6E)-farnesol + NADP+ (EC 1.1.1.216; FARNESOL-DEHYDROGENASE-RXN)
   no enzyme is linked to this step in the database
3. CTP + (2E,6E)-farnesol => CDP + (2E,6E)-farnesyl phosphate + H+ (EC 2.7.1.216; RXN-11625)
   enzyme: farnesol kinase, encoded by Zm00001eb194970, Zm00001eb368390, Zm00001eb433170
4. (2E,6E)-farnesyl phosphate + CTP => (2E,6E)-farnesyl diphosphate + CDP (EC 2.7.4.32; RXN-11626)
   no enzyme is linked to this step in the database

Genes (3): Zm00001eb194970, Zm00001eb368390, Zm00001eb433170
